CCL19: predicted functional interactions
Reactome functional interaction network. Organism: Homo sapiens.

CCL19 has a predicted functional interaction (classifier score) with CCL21 (0.88), CXCL13 (0.90), CXCL9 (0.89).